ZNF606: predicted functional interactions
Reactome functional interaction network. Organism: Homo sapiens.

- ZNF606 has a predicted functional interaction (classifier score) with ZBTB48 (0.89), ZFP14 (0.89), ZNF112 (0.89), ZNF12 (0.90), ZNF155 (0.89), ZNF181 (0.90), ZNF2 (0.88), ZNF226 (0.89), ZNF227 (0.88), ZNF260 (0.90), ZNF302 (0.90), ZNF322 (0.89), ZNF33B (0.88), ZNF345 (0.88), ZNF35 (0.89), ZNF382 (0.89), ZNF383 (0.89), ZNF432 (0.89), ZNF443 (0.88), ZNF48 (0.89), ZNF512 (0.89), ZNF546 (0.91), ZNF548 (0.88), ZNF550 (0.88), ZNF571 (0.88), ZNF577 (0.88), ZNF585B (0.89), ZNF594 (0.90), ZNF599 (0.88), ZNF605 (0.90), ZNF684 (0.89), ZNF688 (0.89), ZNF7 (0.91), ZNF771 (0.89), ZNF776 (0.91), ZNF782 (0.89), ZNF790 (0.89), ZNF837 (0.89), ZNF84 (0.88), ZNF93 (0.89), ZSCAN26 (0.88).